L-arginine biosynthesis in Bordetella genomosp. 4

Class: Amino-acid biosynthesis. Proteins placed by automatic annotation (unreviewed entries).

Sub-pathway: N(2)-acetyl-L-ornithine from L-glutamate
Step 1 of 4: amino-acid N-acetyltransferase (EC 2.3.1.1). Genes: argA (CAL20_08990, A0A261U7W4)
  L-glutamate + acetyl-CoA = N-acetyl-L-glutamate + CoA + H(+) [RHEA:24292]
Step 1 of 4: amino-acid N-acetyltransferase (EC 2.3.1.1); glutamate N-acetyltransferase (EC 2.3.1.35). Genes: argJ (CAL20_03695, A0A261US95)
  L-glutamate + acetyl-CoA = N-acetyl-L-glutamate + CoA + H(+) [RHEA:24292]
  N(2)-acetyl-L-ornithine + L-glutamate = N-acetyl-L-glutamate + L-ornithine [RHEA:15349]
Step 2 of 4: acetylglutamate kinase (EC 2.7.2.8). Genes: argB (CAL20_03200, A0A261UUU2)
  N-acetyl-L-glutamate + ATP = N-acetyl-L-glutamyl 5-phosphate + ADP [RHEA:14629]
Step 3 of 4: N-acetyl-gamma-glutamyl-phosphate reductase (EC 1.2.1.38). Genes: argC (CAL20_12785, A0A261U4Z2), argC (CAL20_03995, A0A261USD8)
  N-acetyl-L-glutamate 5-semialdehyde + phosphate + NADP(+) = N-acetyl-L-glutamyl 5-phosphate + NADPH + H(+) [RHEA:21588]
Step 4 of 4: acetylornithine transaminase (EC 2.6.1.11). Genes: argD (CAL20_00840, A0A261V0F3)
  N(2)-acetyl-L-ornithine + 2-oxoglutarate = N-acetyl-L-glutamate 5-semialdehyde + L-glutamate [RHEA:18049]

Sub-pathway: carbamoyl phosphate from bicarbonate
Step 1 of 1: carbamoyl-phosphate synthase (glutamine-hydrolyzing) (EC 6.3.5.5). Genes: carA (CAL20_06005, A0A261UCN7)
  hydrogencarbonate + L-glutamine + 2 ATP + H2O = carbamoyl phosphate + L-glutamate + 2 ADP + phosphate + 2 H(+) [RHEA:18633]
  L-glutamine + H2O = L-glutamate + NH4(+) [RHEA:15889]
Step 1 of 1: carbamoyl-phosphate synthase (glutamine-hydrolyzing) (EC 6.3.5.5); carbamoyl-phosphate synthase (ammonia) (EC 6.3.4.16). Genes: carB (CAL20_06010, A0A261UE94)
  hydrogencarbonate + L-glutamine + 2 ATP + H2O = carbamoyl phosphate + L-glutamate + 2 ADP + phosphate + 2 H(+) [RHEA:18633]
  hydrogencarbonate + NH4(+) + 2 ATP = carbamoyl phosphate + 2 ADP + phosphate + 2 H(+) [RHEA:18029]

Sub-pathway: L-arginine from L-ornithine and carbamoyl phosphate
Step 1 of 3: ornithine carbamoyltransferase (EC 2.1.3.3). Genes: CAL20_14070 (A0A261U3K6)
  carbamoyl phosphate + L-ornithine = L-citrulline + phosphate + H(+) [RHEA:19513]
Step 2 of 3: argininosuccinate synthase (EC 6.3.4.5). Genes: argG (CAL20_14075, A0A261U5Y3)
  L-citrulline + L-aspartate + ATP = 2-(N(omega)-L-arginino)succinate + AMP + diphosphate + H(+) [RHEA:10932]
Step 3 of 3: argininosuccinate lyase (EC 4.3.2.1). Genes: CAL20_19405 (A0A261TU12), argH (CAL20_10465, A0A261U1Q2)
  2-(N(omega)-L-arginino)succinate = fumarate + L-arginine [RHEA:24020]
